Organism: Jatrophihabitans endophyticus. Proteins placed by automatic annotation (unreviewed entries).

Member: molybdopterin molybdotransferase (EC 2.10.1.1). Genes: SAMN05443575_4102 (A0A1M5U1G9)
  adenylyl-molybdopterin + molybdate = Mo-molybdopterin + AMP + H(+) [RHEA:35047]
Member: GTP 3',8-cyclase (EC 4.1.99.22). Genes: moaA (SAMN05443575_2921, A0A1M5N6Z7)
  GTP + AH2 + S-adenosyl-L-methionine = (8S)-3',8-cyclo-7,8-dihydroguanosine 5'-triphosphate + 5'-deoxyadenosine + L-methionine + A + H(+) [RHEA:49576]
Member: cyclic pyranopterin monophosphate synthase (EC 4.6.1.17). Genes: moaC (SAMN05443575_4093, A0A1M5U0H1)
  (8S)-3',8-cyclo-7,8-dihydroguanosine 5'-triphosphate = cyclic pyranopterin phosphate + diphosphate [RHEA:49580]
Other members. Genes: SAMN05443575_4094 (A0A1M5U0L4)

Pathway: molybdopterin biosynthesis (cofactor biosynthesis) in Jatrophihabitans endophyticus.
